Pyruvate metabolism in Methyloversatilis universalis EHg5
Subsystem of AGORA2 Methyloversatilis universalis EHg5, a genome-scale metabolic model of Methyloversatilis universalis EHg5, version 2.01. It holds 21 reactions and 47 genes.
Reactions are grouped by the subsystem they have in other AGORA2 strains.

reaction | equation | compartment | EC | gene rule | PMID
aldehyde dehydrogenase (aminoacetaldehyde, nad[c]) | Aminoacetaldehyde + H2O + NAD+ ⇌ Glycine + 2 H+ + NADH | cytoplasm | 1.2.1.3 | WP_018229387.1 or WP_018230258.1 or METUNV2_RS0110275 or WP_018227691.1 or METUNV2_RS0116415 | -
acetaldehyde dehydrogenase (acetylating) | Acetaldehyde + CoA + NAD+ ⇌ Acetyl-CoA + H+ + NADH | cytoplasm | 1.2.1.10 | WP_018230570.1 or WP_008064266.1 | -
Acetyl-CoA:carbon-dioxide ligase (ADP-forming) | Acetyl-CoA + Carboxybiotin-carboxyl-carrier protein → Holocarboxylase (biotin covalent bound to Lys residue of apoC) + Malonyl-CoA | cytoplasm | 6.4.1.2 | METUNV2_RS0111370 and METUNV2_RS0113510 | -
phosphotransacetylase | Acetyl-CoA + phosphate ⇌ Acetyl phosphate + CoA | cytoplasm | 2.3.1.8 | METUNV2_RS0117725 | -
acetate kinase | Acetate + ATP ⇌ Acetyl phosphate + ADP | cytoplasm | 2.7.2.1 | WP_018230817.1 or METUNV2_RS0117730 | -
acylphosphatase (2) | Acetyl phosphate + H2O → Acetate + H+ + phosphate | cytoplasm | 3.6.1.7 | METUNV2_RS0117545 | -
Acyl-CoA hydrolase | Acyl coenzyme A + H2O ⇌ R total + CoA + 2 H+ | cytoplasm | - | METUNV2_RS0103510 | -
(R)-Acetoin racemase | (R)-Acetoin ⇌ (S)-Acetoin | cytoplasm | - | WP_018230076.1 or WP_018227484.1 or METUNV2_RS0100125 or METUNV2_RS0113905 or WP_026188007.1 | -
2-Oxogluterate synthase | CO2 + NADH + Succinyl-CoA → 2-Oxoglutarate + CoA + NAD+ | cytoplasm | 1.2.4.2, 1.8.1.4, 2.3.1.61 | METUNV2_RS0109300 or METUNV2_RS0109310 or METUNV2_RS0109305 | -
alcohol dehydrogenase (glycerol) | D-Glyceraldehyde + H+ + NADH ⇌ Glycerol + NAD+ | cytoplasm | 1.1.1.1 | WP_018228554.1 or METUNV2_RS0101285 or METUNV2_RS0102470 or WP_026188192.1 or WP_018228992.1 | -
2-Hydroxyethylenedicarboxylate hydro-lyase | enol-Oxaloacetate ⇌ Acetylenedicarboxylate + H2O | cytoplasm | - | WP_018229849.1 or WP_018230918.1 | -
acetylenedicarboxylate carboxy-lyase (pyruvate-forming) | Acetylenedicarboxylate + H2O + H+ ⇌ CO2 + Pyruvate | cytoplasm | - | WP_018229849.1 or WP_018230918.1 | -
4-hydroxy-2-oxohexanoate pyruvate-lyase (propanal-forming) | Propanal + Pyruvate ⇌ 4-Hydroxy-2-oxohexanoate | cytoplasm | - | WP_018230569.1 or WP_018230518.1 or METUNV2_RS0116450 or METUNV2_RS0116170 | -
Lactaldehyde Dehydrogenase | H2O + (S)-lactaldehyde + NAD+ → 2 H+ + L-lactate + NADH | cytoplasm | 1.2.1.22 | METUNV2_RS0114845 | -
L-Lactate dehydrogenase, irreversible | 2 Ferricytochrome c + L-lactate → 2 Ferrocytochrome C + 2 H+ + Pyruvate | cytoplasm | - | METUNV2_RS0108110 | -
L-Lactate dehydrogenase (ubiquinone) | L-lactate + Ubiquinone-8 → Pyruvate + Ubiquinol-8 | cytoplasm | 1.1.2.3 | METUNV2_RS0108110 | -
L-Lactate dehydrogenase (menaquinone) | L-lactate + Menaquinone 8 → Menaquinol 8 + Pyruvate | cytoplasm | 1.1.2.3 | METUNV2_RS0108110 | -
Malic Enzyme (NADP) | L-malate + NADP+ → CO2 + NADPH + Pyruvate | cytoplasm | 1.1.1.40 | METUNV2_RS0105765 | -
phosphoenolpyruvate carboxylase | CO2 + H2O + Phosphoenolpyruvate → H+ + Oxaloacetate + phosphate | cytoplasm | 4.1.1.31 | METUNV2_RS0115540 or WP_051081982.1 or WP_036271185.1 or METUNV2_RS0107110 | -
Hydroxyacylglutathione Hydrolase | H2O + (R)-S-lactoylglutathionate(1-) → Reduced glutathione + H+ + D-lactate | cytoplasm | 3.1.2.6 | WP_018229879.1 or METUNV2_RS0112875 or METUNV2_RS0109145 | -
Lactoylglutathione Lyase | Reduced glutathione + methylglyoxal → (R)-S-lactoylglutathionate(1-) | cytoplasm | 4.4.1.5 | WP_018230798.1 or METUNV2_RS0109955 or WP_018227949.1 or METUNV2_RS0102535 | -

Genes: WP_018229387.1, WP_018230258.1, METUNV2_RS0110275, WP_018227691.1, METUNV2_RS0116415, WP_018230570.1, WP_008064266.1, METUNV2_RS0111370, METUNV2_RS0113510, WP_018230817.1, METUNV2_RS0117730, METUNV2_RS0103510, WP_018229849.1, WP_018230918.1, WP_018230076.1, WP_018227484.1, METUNV2_RS0100125, METUNV2_RS0113905, WP_026188007.1, METUNV2_RS0117545, METUNV2_RS0109300, METUNV2_RS0109310, METUNV2_RS0109305, WP_018228554.1, METUNV2_RS0101285, METUNV2_RS0102470, WP_026188192.1, WP_018228992.1, WP_018229879.1, METUNV2_RS0112875, METUNV2_RS0109145, WP_018230569.1, WP_018230518.1, METUNV2_RS0116450, METUNV2_RS0116170, METUNV2_RS0114845, WP_018230798.1, METUNV2_RS0109955, WP_018227949.1, METUNV2_RS0102535, METUNV2_RS0108110, METUNV2_RS0105765, METUNV2_RS0115540, WP_051081982.1, WP_036271185.1, METUNV2_RS0107110, METUNV2_RS0117725